# C5
Organism: Mus musculus (translated from human by orthology)
Identifier: P06684
Protein name: Complement C5

Regulation collected from pathway and interaction resources:
- C3 (Complement C3) activates C5 [HPRD, SPIKE, Wang; PMID 11367533]
- Jun (Transcription factor Jun) induces transcription of C5 [NTNU.Curated; PMID 18187666]
- Cleavage at Arg678 by C3 [SIGNOR; PMID 26489954, 31331124]; C4b [SIGNOR; PMID 31331124]; C2 [SIGNOR; PMID 31331124]
- Binding partners, no direction known: C5 [HINT, HPRD; PMID 18536718, 20124699, 20133685, 21217642, 24914981, 27018802, 27194791, 31209353, 31871188, 33570492, 34406751, 3624872, 37356719, 38142486, 8175701]; C7 [HINT, HPRD; PMID 1387399, 30552328, 34667172, 36797260]; C8b [HINT, HPRD; PMID 30552328, 34667172, 3624872, 36797260]